Aromatic Compounds Degradation, B Ketoadipate pathway in Bradyrhizobium lablabi CCBAU 23086
Subsystem of EMBL GEMs Bradyrhizobium lablabi CCBAU 23086, a genome-scale metabolic model of Bradyrhizobium lablabi CCBAU 23086. It holds 20 reactions and 19 genes.
The model file names no subsystems; reactions are grouped by the subsystem or pathway that their identifiers have in BiGG, VMH, KEGG or MetaCyc, so a group may be only a fragment of its pathway.

reaction | equation | compartment | EC | gene rule | PMID
4-Coumarate:Coa Ligase (AMP-Forming) | ATP + CoA + Trans 4 Hydroxycinnamate => AMP + Diphosphate + P coumaroyl CoA C30H38N7O18P3S1 | cytosol | 6.2.1.12 | WP_057858279.1 | -
Enoyl CoA hydratasealdolase | H2O + P coumaroyl CoA C30H38N7O18P3S1 => Acetyl-CoA + 4-Hydroxybenzaldehyde | cytosol | - | - | -
4 hydroxybenzoate NADPHoxygen oxidoreductase  3 hydroxylating | 4-Hydroxybenzoate + H+ + NADPH + O2 => H2O + NADP+ + 3,4-Dihydroxybenzoate | cytosol | 1.14.13.33 | WP_057858273.1 | -
Protocatechuate 3 4 dioxygenase | O2 + 3,4-Dihydroxybenzoate => 2 H+ + Cis,cis-Butadiene-1,2,4-tricarboxylate | cytosol | 1.13.11.3 | WP_057862796.1 and WP_057862842.1 | -
MUCCY kt | H+ + Cis,cis-Butadiene-1,2,4-tricarboxylate => 4-Carboxymuconolactone | cytosol | 5.5.1.2 | WP_057858181.1 | -
4CMLCL kt | H+ + 4-Carboxymuconolactone => CO2 + 5-Oxo-4,5-dihydrofuran-2-acetate | cytosol | 4.1.1.44 | WP_057858185.1 | -
Mucolactone isomerase | Mucolactone <=> 5-Oxo-4,5-dihydrofuran-2-acetate | cytosol | 5.3.3.4 | - | -
3-oxoadipate enol-lactone hydrolase | H2O + 5-Oxo-4,5-dihydrofuran-2-acetate => H+ + 3-Oxoadipate | cytosol | 3.1.1.24 | WP_057858184.1 | -
Benzoate 1,2-dioxygenase | H+ + NADH + O2 + Benzoate => NAD+ + Cis-1,2-Dihydroxycyclohexa-3,5-diene-1-carboxylate | cytosol | 1.14.12.10 | (WP_057858786.1 and WP_082649850.1) or (WP_057857612.1 and WP_057858542.1 and WP_057858786.1) | -
1,2-dihydrodihydroxybenzoate dehydrogenase | NAD+ + Cis-1,2-Dihydroxycyclohexa-3,5-diene-1-carboxylate => CO2 + NADH + Catechol | cytosol | 1.3.1.25 | WP_057857613.1 | -
Catechol 1,2-dioxygenase; | O2 + Catechol => 2 H+ + Cis,cis-Muconate | cytosol | 1.13.11.1 | WP_057859170.1 or WP_057859343.1 | -
Muconate cycloisomerase | H+ + Cis,cis-Muconate <=> Mucolactone | cytosol | 5.5.1.1 | WP_057857111.1 | -
Feruloyl coenzyme A synthetase  AMP forming | ATP + CoA + 3,4-Dihydroxy-trans-cinnamate => AMP + Diphosphate + Caffeoyl-CoA | cytosol | 6.2.1.12 | WP_057858279.1 | -
Enoyl CoA hydratasealdolase | H2O + Caffeoyl-CoA => Acetyl-CoA + 3,4-dihydroxybenzaldehyde | cytosol | - | - | -
VNDH 3 | H2O + NAD+ + 3,4-dihydroxybenzaldehyde => 2 H+ + NADH + 3,4-Dihydroxybenzoate | cytosol | - | WP_057856979.1 | -
Dehydroshikimate dehydratase | 3-Dehydroshikimate => H2O + 3,4-Dihydroxybenzoate | cytosol | 4.2.1.118 | WP_057862804.1 | -
Feruloyl coenzyme A synthetase  AMP forming | ATP + CoA + Ferulate => AMP + Diphosphate + Feruloyl-CoA | cytosol | 6.2.1.34 | WP_057858279.1 | -
Enoyl coa hydratasealdolase | H2O + Feruloyl-CoA => Acetyl-CoA + Vanillin | cytosol | 4.1.2.41 | - | -
VanillinNAD oxidoreductase | H2O + NAD+ + Vanillin => 2 H+ + NADH + Vanillate | cytosol | 1.2.1.67 | WP_057856979.1 | -
Vanillateoxygen oxidoreductase  demethylating | H+ + NADH + O2 + Vanillate => Formaldehyde + H2O + NAD+ + 3,4-Dihydroxybenzoate | cytosol | 1.14.13.82 | WP_057858476.1 and WP_057861181.1 | -

Genes: WP_057858279.1, WP_057858185.1, WP_057858273.1, WP_057858786.1, WP_082649850.1, WP_057857612.1, WP_057858542.1, WP_057857613.1, WP_057859170.1, WP_057859343.1, WP_057862804.1, WP_057857111.1, WP_057858181.1, WP_057858184.1, WP_057862796.1, WP_057862842.1, WP_057856979.1, WP_057858476.1, WP_057861181.1